(R)-mevalonate biosynthesis in Micractinium conductrix

Class: Metabolic intermediate biosynthesis. Proteins placed by automatic annotation (unreviewed entries).

Sub-pathway: (R)-mevalonate from acetyl-CoA
Step 2 of 3: hydroxymethylglutaryl-CoA synthase (EC 2.3.3.10). Genes: g163 (C2E20_0163, A0A2P6VQC7)
  acetoacetyl-CoA + acetyl-CoA + H2O = (3S)-3-hydroxy-3-methylglutaryl-CoA + CoA + H(+) [RHEA:10188]
